23S rRNA modification in Trichocoleus desertorum NBK24

Genome GCF_030409055.1 (Cyanobacteriota); 6 of 12 orthologous groups present.

- RlmK, 23S rRNA G2069 N7-methylase RlmK or C1962 C5-methylase RlmI (COG1092; EC 2.1.1.264): PH595_RS24145 (WP_290224959.1, 395 aa)
- RlmL, 23S rRNA G2445 N2-methylase RlmL (COG0116; EC 2.1.1.173): PH595_RS00350 (WP_290225403.1, 374 aa)
- RlmN, 23S rRNA A2503 and tRNA A37 adenine C2-methylase RlmN (COG0820; EC 2.1.1.192): PH595_RS19010 (WP_290228540.1, 346 aa)
- RlhA, 23S rRNA C2501 and tRNA U34 5'-hydroxylation protein RlhA/YrrN/YrrO (COG0826): PH595_RS24610 (WP_290225132.1, 869 aa)
- RluA, 23S rRNA- or tRNA-specific pseudouridine synthase RluA (COG0564; EC 5.4.99.28;EC 5.4.99.29): PH595_RS01270 (WP_290225751.1, 315 aa), PH595_RS18495 (WP_290222992.1, 325 aa), PH595_RS23620 (WP_290224773.1, 564 aa)
- MrnC, 23S rRNA maturation mini-RNase III (COG1939; EC 3.1.26.-): PH595_RS21125 (WP_290228550.1, 139 aa)
Not found in this genome: RlmE (COG0293), RlmF (COG3129), RlmH (COG1576), RlmJ (COG2961), RlmM (COG2933), YhaM (COG3481)
